Betaine biosynthesis via choline pathway in Rhodovulum marinum

Class: Amine and polyamine biosynthesis. Proteins placed by automatic annotation (unreviewed entries).

Sub-pathway: betaine aldehyde from choline (cytochrome c reductase route)
Step 1 of 1: choline dehydrogenase (EC 1.1.99.1). Genes: EV662_102105 (A0A4R2Q4T4)
  choline + A = betaine aldehyde + AH2 [RHEA:17433]

Sub-pathway: betaine from betaine aldehyde
Step 1 of 1: betaine-aldehyde dehydrogenase (EC 1.2.1.8). Genes: betB (EV662_102106, A0A4R2Q875)
  betaine aldehyde + NAD(+) + H2O = glycine betaine + NADH + 2 H(+) [RHEA:15305]

Not placed at a step:
Other members. Genes: betI (EV662_102107, A0A4V2SRG7)
